One subsystem of AGORA2 Massilioclostridium coli DSM 103344, a genome-scale metabolic model of Massilioclostridium coli DSM 103344, version 2.01: 5 reactions and 4 genes.
Reactions are grouped by the subsystem they have in other AGORA2 strains.

- L-glutamate + 2-Oxo-3-hydroxy-4-phosphobutanoate <-> 2-Oxoglutarate + O-Phospho-4-hydroxy-L-threonine in the cytoplasm. O-Phospho-4-hydroxy-L-threonine:2-oxoglutarate aminotransferase (EC 2.6.1.52), encoded by BQ2683_RS01920. MetaNetX MNXR32039.
- H2O + O-Phospho-4-hydroxy-L-threonine -> 4-Hydroxy-L-threonine + phosphate in the cytoplasm. 4-Hydroxy-L-threonine synthase (EC 4.2.3.1), encoded by BQ2683_RS10955. MetaNetX MNXR239.
- ATP + Pyridoxamine -> ADP + H+ + Pyridoxamine 5-phosphate in the cytoplasm. Pyridoxamine Kinase (EC 2.7.1.35), encoded by BQ2683_RS06060 or BQ2683_RS01990. Rhea 25107; KEGG R02493; MetaNetX MNXR103357.
- ATP + Pyridoxal -> ADP + H+ + Pyridoxal 5-phosphate in the cytoplasm. Pyridoxal Kinase (EC 2.7.1.35), encoded by BQ2683_RS01990 or BQ2683_RS06060. Rhea 10227; KEGG R00174; MetaNetX MNXR103361.
- ATP + Pyridoxine -> ADP + H+ + Pyridoxine 5-phosphate in the cytoplasm. Pyridoxine Kinase (EC 2.7.1.35), encoded by BQ2683_RS01990 or BQ2683_RS06060. Rhea 25111; KEGG R01909; MetaNetX MNXR103362.

Subsystem: Vitamin B6 metabolism